Organism: Medicago truncatula
Source: MapMan bin assignment (PLAZA 5.0)

Genes assigned to this bin (4):
Medtr7g055700 Medtr7g060730 Medtr8g012570 Medtr8g016030

MapMan bin: Coenzyme metabolism > tetrahydrofolate metabolism > pterin biosynthesis > GTP-cyclohydrolase (GCH1)
Identifier: 7.5.2.1
Parent bin: Coenzyme metabolism > tetrahydrofolate metabolism > pterin biosynthesis
